A KEGG organism pathway
Organism: Mycolicibacter virginiensis (Prokaryotes > Bacteria > Actinomycetota > Mycolicibacter)
The steps and any description are KEGG's general ones. This genome's genes are matched to them by orthology.

Reactions:
L-Glutamate => L-Glutamyl 5-phosphate. ATP + L-Glutamate <=> ADP + L-Glutamyl 5-phosphate (R00239, EC 2.7.2.11). Catalysed by glutamate 5-kinase: proB (MJO54_08065).
L-Glutamyl 5-phosphate => L-Glutamate 5-semialdehyde. L-Glutamate 5-semialdehyde + Orthophosphate + NADP+ <=> L-Glutamyl 5-phosphate + NADPH + H+ (R03313, EC 1.2.1.41). Catalysed by glutamate-5-semialdehyde dehydrogenase: MJO54_08130.

This pathway is Carbapenem biosynthesis - Mycolicibacter virginiensis.
KEGG pathway mvm00332
Class: Metabolism > Biosynthesis of other secondary metabolites
